Pathway: Styrene degradation - Xanthomonas citri subsp. citri 306
KEGG pathway xct00643
Organism: Xanthomonas citri subsp. citri 306 (Prokaryotes > Bacteria > other Gammaproteobacteria > Xanthomonas)
Projected from a reference pathway through KEGG orthologs, so not all of it need apply to this organism.
Class: Metabolism > Xenobiotics biodegradation and metabolism

Reactions
* Homogentisate => 4-Maleylacetoacetate. Homogentisate + Oxygen <=> 4-Maleylacetoacetate (R02519, EC 1.13.11.5). Catalysed by homogentisate 1,2-dioxygenase: J151_00577.
* 4-Maleylacetoacetate <=> 4-Fumarylacetoacetate (R03181, EC 5.2.1.2). Catalysed by maleylacetoacetate isomerase: J151_03794.
* 4-Fumarylacetoacetate => Fumarate + Acetoacetate. Acetoacetate + Fumarate <=> 4-Fumarylacetoacetate + H2O (R01364, EC 3.7.1.2). Catalysed by fumarylacetoacetate (FAA) hydrolase: J151_03795.
* Acrylic acid => Propenoyl-CoA. Acetyl-CoA + Acrylic acid <=> Acetate + Propenoyl-CoA (R05509, EC 2.8.3.12). Catalysed by glutaconate CoA-transferase, subunit A: J151_00486; glutaconate CoA-transferase, subunit B: J151_00487.

Other genes on the map
* J151_01129: amidase, Asp-tRNAAsn/Glu-tRNAGln amidotransferase
